A KEGG organism pathway
Organism: Thermococcus gorgonarius (Prokaryotes > Archaea > Methanobacteriota > Thermococcus)
Genes are placed on KEGG's reference pathway by orthology. The organism may not use every step.

## Genes
  A3K92_03780: beta-galactosidase [K01190; EC 3.2.1.23]
  A3K92_03745: beta-galactosidase [K01190; EC 3.2.1.23]

The pathway described above: Other glycan degradation - Thermococcus gorgonarius
KEGG pathway tgg00511
Class: Metabolism > Glycan biosynthesis and metabolism
